AGORA2 Gabonia massiliensis DSM 100571: Purine catabolism
Organism: Gabonia massiliensis DSM 100571
9 reactions and 10 genes.
Reactions are grouped by the subsystem they have in other AGORA2 strains.

1. 5-Nucleotidase (IMP) (NTD11), EC 3.1.3.5, 3.1.3.99
   H2O + IMP → Inosine + phosphate  (cytoplasm)
   Genes: BN2628_RS11915 or BN2628_RS14140 or BN2628_RS11910 or BN2628_RS00230 or BN2628_RS08825
   Rhea 27721; KEGG R01126; MetaNetX MNXR102030

2. Purine-Nucleoside Phosphorylase (Inosine) (PUNP5), EC 2.4.2.1, 2.4.2.15
   Inosine + phosphate ⇌ Hypoxanthine + alpha-D-Ribose 1-phosphate  (cytoplasm)
   Genes: BN2628_RS01985 or BN2628_RS09795
   Rhea 27649; KEGG R01863; MetaNetX MNXR103347

3. Purine-Nucleoside Phosphorylase (Deoxyinosine) (PUNP6), EC 2.4.2.1, 2.4.2.4
   Deoxyinosine + phosphate ⇌ 2-Deoxy-D-ribose 1-phosphate + Hypoxanthine  (cytoplasm)
   Genes: BN2628_RS09795 or BN2628_RS01985
   Rhea 27753; KEGG R02748; MetaNetX MNXR103348

4. Purine-Nucleoside Phosphorylase (Deoxyadenosine) (PUNP2), EC 2.4.2.1
   2-deoxyadenosine + phosphate ⇌ 2-Deoxy-D-ribose 1-phosphate + Adenine  (cytoplasm)
   Genes: BN2628_RS09795 or BN2628_RS01985
   Rhea 27745; KEGG R02557; MetaNetX MNXR103344

5. Purine-Nucleoside Phosphorylase (Deoxyguanosine) (PUNP4), EC 2.4.2.1, 2.4.2.4
   Deoxyguanosine + phosphate ⇌ 2-Deoxy-D-ribose 1-phosphate + Guanine  (cytoplasm)
   Genes: BN2628_RS01985 or BN2628_RS09795
   Rhea 27741; KEGG R01969; MetaNetX MNXR103346

6. Guanine Deaminase (GUAD), EC 3.5.4.3
   Guanine + H2O + H+ → Ammonium + Xanthine  (cytoplasm)
   Genes: BN2628_RS14085
   Rhea 14668; KEGG R01676; MetaNetX MNXR100464

7. Xanthine phosphoribosyltransferase, reversible (XPPTr), EC 2.4.2.22, 2.4.2.8
   Diphosphate + Xanthosine 5-phosphate ⇌ 5-Phospho-alpha-D-ribose 1-diphosphate + Xanthine  (cytoplasm)
   Genes: BN2628_RS02530
   MetaNetX MNXR70076

8. Purine-Nucleoside Phosphorylase (Guanosine) (PUNP3), EC 2.4.2.1, 2.4.2.15
   Guanosine + phosphate ⇌ Guanine + alpha-D-Ribose 1-phosphate  (cytoplasm)
   Genes: BN2628_RS01985 or BN2628_RS09795
   Rhea 13236; KEGG R02147; MetaNetX MNXR103345

9. Guanosine 5-Triphosphate Pyrophosphohydrolase (r0119), EC 3.6.1.19
   GTP + H2O → GMP + H+ + Diphosphate  (cytoplasm)
   Genes: BN2628_RS05780
   MetaNetX MNXR3897

Genes: BN2628_RS14085, BN2628_RS11915, BN2628_RS14140, BN2628_RS11910, BN2628_RS00230, BN2628_RS08825, BN2628_RS09795, BN2628_RS01985, BN2628_RS02530, BN2628_RS05780